Organism: Pseudomonas karstica. Proteins placed by automatic annotation (unreviewed entries).

Sub-pathway: ADP-L-glycero-beta-D-manno-heptose from D-glycero-beta-D-manno-heptose 7-phosphate
Step 1 of 4: D-glycero-beta-D-manno-heptose-7-phosphate kinase (EC 2.7.1.167); D-glycero-beta-D-manno-heptose 1-phosphate adenylyltransferase (EC 2.7.7.70). Genes: hldE (GIR22_05680, A0A7X2UWF6)
  D-glycero-beta-D-manno-heptose 7-phosphate + ATP = D-glycero-beta-D-manno-heptose 1,7-bisphosphate + ADP + H(+) [RHEA:27473]
  D-glycero-beta-D-manno-heptose 1-phosphate + ATP + H(+) = ADP-D-glycero-beta-D-manno-heptose + diphosphate [RHEA:27465]

Pathway: ADP-L-glycero-beta-D-manno-heptose biosynthesis (nucleotide-sugar biosynthesis) in Pseudomonas karstica.
